Organism: Aspergillus tamarii. Proteins placed by automatic annotation (unreviewed entries).

Sub-pathway: dimethylallyl diphosphate from isopentenyl diphosphate
Step 1 of 1: isopentenyl-diphosphate Delta-isomerase (EC 5.3.3.2). Genes: BDV40DRAFT_283038 (A0A5N6UAW5)
  isopentenyl diphosphate = dimethylallyl diphosphate [RHEA:23284]

Pathway: dimethylallyl diphosphate biosynthesis (isoprenoid biosynthesis) in Aspergillus tamarii.
